AGORA2 Paenibacillus barengoltzii G22: Pyruvate metabolism
Organism: Paenibacillus barengoltzii G22
18 reactions and 21 genes.
Reactions are grouped by the subsystem they have in other AGORA2 strains.

- Aminoacetaldehyde + Water + Nicotinamide adenine dinucleotide ⇌ Glycine + 2 proton + Nicotinamide adenine dinucleotide - reduced in the cytoplasm. aldehyde dehydrogenase (aminoacetaldehyde, nad[c]) (EC 1.2.1.3), encoded by g.31355.CDS.3040. MetaNetX MNXR27865.
- Acetate + ATP ⇌ Acetyl phosphate + ADP in the cytoplasm. acetate kinase (EC 2.7.2.1), encoded by g.31355.CDS.1289. MetaNetX MNXR390.
- Acetyl-CoA + hydrogenphosphate ⇌ Acetyl phosphate + Coenzyme A in the cytoplasm. phosphotransacetylase (EC 2.3.1.8), no gene assigned. MetaNetX MNXR4502.
- D-Glyceraldehyde + proton + Nicotinamide adenine dinucleotide - reduced ⇌ Glycerol + Nicotinamide adenine dinucleotide in the cytoplasm. alcohol dehydrogenase (glycerol) (EC 1.1.1.1), encoded by g.31355.CDS.1435 or g.31355.CDS.1986. MetaNetX MNXR68334.
- butanol + Nicotinamide adenine dinucleotide ⇌ Butanal + proton + Nicotinamide adenine dinucleotide - reduced in the cytoplasm. alcohol dehydrogenase (butanol) (EC 1.1.1.-), encoded by unknown gene and g.31355.CDS.934. MetaNetX MNXR15352.
- Water + (S)-lactaldehyde + Nicotinamide adenine dinucleotide → 2 proton + L-lactate + Nicotinamide adenine dinucleotide - reduced in the cytoplasm. Lactaldehyde Dehydrogenase (EC 1.2.1.22), encoded by g.31355.CDS.746 and g.31355.CDS.746. Rhea 14280; KEGG R01446; MetaNetX MNXR101018.
- L-lactate → Acetaldehyde + Formate in the cytoplasm. S lactate acetaldehyde lyase formate forming, encoded by g.31355.CDS.656.
- Acetaldehyde + Coenzyme A + Nicotinamide adenine dinucleotide ⇌ Acetyl-CoA + proton + Nicotinamide adenine dinucleotide - reduced in the cytoplasm. acetaldehyde dehydrogenase (acetylating) (EC 1.2.1.10), encoded by g.31355.CDS.1435. MetaNetX MNXR353.
- Acetyl-CoA + Carboxybiotin-carboxyl-carrier protein → Holocarboxylase (biotin covalent bound to Lys residue of apoC) + Malonyl-CoA in the cytoplasm. Acetyl-CoA:carbon-dioxide ligase (ADP-forming) (EC 6.4.1.2), encoded by g.31355.CDS.2880 and g.31355.CDS.2502. MetaNetX MNXR48676.
- Acetyl-CoA + Carbon dioxide + Reduced ferredoxin ⇌ Coenzyme A + Oxidized ferredoxin + proton + Pyruvate in the cytoplasm. Pyruvate-flavodoxin oxidoreductase (EC 1.2.7.-) (EC 1.2.7.1), encoded by g.31355.CDS.4034 or g.31355.CDS.1851 or g.31355.CDS.1222 or g.31355.CDS.4143 or g.31355.CDS.1222 or g.31355.CDS.4143 or g.31355.CDS.1851 or g.31355.CDS.4034. MetaNetX MNXR84837.
- Coenzyme A + Pyruvate → Acetyl-CoA + Formate in the cytoplasm. pyruvate formate lyase (EC 2.3.1.54), encoded by g.31355.CDS.1791 or g.31355.CDS.1152. MetaNetX MNXR4175.
- 2 Ferricytochrome c + L-lactate → 2 Ferrocytochrome C + 2 proton + Pyruvate in the cytoplasm. L-Lactate dehydrogenase, irreversible, encoded by g.31355.CDS.316 or g.31355.CDS.1770.
- L-lactate + Ubiquinone-8 → Pyruvate + Ubiquinol-8 in the cytoplasm. L-Lactate dehydrogenase (ubiquinone) (EC 1.1.2.3), encoded by g.31355.CDS.316 or g.31355.CDS.1770. MetaNetX MNXR55668.
- L-lactate + Menaquinone 8 → Menaquinol 8 + Pyruvate in the cytoplasm. L-Lactate dehydrogenase (menaquinone) (EC 1.1.2.3), encoded by g.31355.CDS.316 or g.31355.CDS.1770. MetaNetX MNXR69304.
- L-malate + Nicotinamide adenine dinucleotide phosphate → Carbon dioxide + Nicotinamide adenine dinucleotide phosphate - reduced + Pyruvate in the cytoplasm. Malic Enzyme (NADP) (EC 1.1.1.40), encoded by g.31355.CDS.3714. Rhea 18256; KEGG R00216; MetaNetX MNXR101443.
- Dihydroxyacetone phosphate → methylglyoxal + hydrogenphosphate in the cytoplasm. Methylglyoxal Synthase (EC 4.2.3.3), encoded by g.31355.CDS.1440. Rhea 17940; KEGG R01016; MetaNetX MNXR101551.
- Reduced glutathione + methylglyoxal → (R)-S-lactoylglutathionate(1-) in the cytoplasm. Lactoylglutathione Lyase (EC 4.4.1.5), encoded by g.31355.CDS.2518. Rhea 19072; KEGG R02530; MetaNetX MNXR100355.
- Carbon dioxide + Water + Phosphoenolpyruvate → proton + Oxaloacetate + hydrogenphosphate in the cytoplasm. phosphoenolpyruvate carboxylase (EC 4.1.1.31), encoded by g.31355.CDS.663.